CD58
Organism: Sus scrofa

Ligands in cell-cell communication lists:
CD2: listed by ConnectomeDB2025; inferred from the human pair; PMID 29904386, 7520278